Pathway: Monobactam biosynthesis - Bifidobacterium angulatum
KEGG pathway bang00261
Organism: Bifidobacterium angulatum (Prokaryotes > Bacteria > Actinomycetota > Bifidobacterium)
Genes are placed on KEGG's reference pathway by orthology. The organism may not use every step.
Class: Metabolism > Biosynthesis of other secondary metabolites

[Reactions]
* L-Aspartate => 4-Phospho-L-aspartate. ATP + L-Aspartate <=> ADP + 4-Phospho-L-aspartate (R00480, EC 2.7.2.4). Catalysed by aspartate kinase: BBAG_1368.
* Pyruvate + L-Aspartate 4-semialdehyde => (2S,4S)-4-Hydroxy-2,3,4,5-tetrahydrodipicolinate. L-Aspartate 4-semialdehyde + Pyruvate <=> (2S,4S)-4-Hydroxy-2,3,4,5-tetrahydrodipicolinate + H2O (R10147, EC 4.3.3.7). Catalysed by 4-hydroxy-tetrahydrodipicolinate synthase: BBAG_0463.
* (2S,4S)-4-Hydroxy-2,3,4,5-tetrahydrodipicolinate => 2,3,4,5-Tetrahydrodipicolinate. 2,3,4,5-Tetrahydrodipicolinate + NAD+ + H2O <=> (2S,4S)-4-Hydroxy-2,3,4,5-tetrahydrodipicolinate + NADH + H+ (R04198, EC 1.17.1.8). Catalysed by 4-hydroxy-tetrahydrodipicolinate reductase: BBAG_0462.
* (2S,4S)-4-Hydroxy-2,3,4,5-tetrahydrodipicolinate => 2,3,4,5-Tetrahydrodipicolinate. 2,3,4,5-Tetrahydrodipicolinate + NADP+ + H2O <=> (2S,4S)-4-Hydroxy-2,3,4,5-tetrahydrodipicolinate + NADPH + H+ (R04199, EC 1.17.1.8). Catalysed by 4-hydroxy-tetrahydrodipicolinate reductase: BBAG_0462.

[Other genes on the map]
* BBAG_1366: aspartate-semialdehyde dehydrogenase [K00133; EC 1.2.1.11]
